Pyridoxal phosphate biosynthesis in Reichenbachiella BKB1-1

Genome GCF_025502585.1 (Bacteroidota); 5 of 8 orthologous groups present.

- PdxB, 4-phosphoerythronate dehydrogenase (COG1052; EC 1.1.1.290): N6H18_RS02975 (WP_262310349.1, 330 aa)
  4-phospho-D-erythronate + NAD(+) = (R)-3-hydroxy-2-oxo-4-phosphooxybutanoate + NADH + H(+)
- dxs, Deoxyxylulose-5-phosphate synthase (COG1154; EC 2.2.1.7): N6H18_RS06185 (WP_262310970.1, 638 aa)
  D-glyceraldehyde 3-phosphate + pyruvate + H(+) = 1-deoxy-D-xylulose 5-phosphate + CO2
- pdxA, 4-hydroxy-L-threonine phosphate dehydrogenase PdxA (COG1995; EC 1.1.1.262): N6H18_RS16475 (WP_262309381.1, 341 aa)
  4-(phosphooxy)-L-threonine + NAD(+) = 3-amino-2-oxopropyl phosphate + CO2 + NADH
- pdxJ, Pyridoxine 5'-phosphate synthase PdxJ (COG0854; EC 2.6.99.2): N6H18_RS06990 (WP_262311124.1, 237 aa)
  3-amino-2-oxopropyl phosphate + 1-deoxy-D-xylulose 5-phosphate = pyridoxine 5'-phosphate + phosphate + 2 H2O + H(+)
- pdxH, Pyridoxine/pyridoxamine 5'-phosphate oxidase (COG0259; EC 1.4.3.5): N6H18_RS14810 (WP_262309058.1, 213 aa)
  (1) pyridoxamine 5'-phosphate + O2 + H2O = pyridoxal 5'-phosphate + H2O2 + NH4(+). (2) pyridoxine 5'-phosphate + O2 = pyridoxal 5'-phosphate + H2O2
Not found in this genome: pdxK (COG2240), SNZ1 (COG0214), SNZ2 (COG0311)
